Clusters of the STRING functional association network
Organism: Haloferax mediterranei ATCC 33500
Each line gives the genes, then the name.

HFX_RS13510, HFX_RS13505, phnP, HFX_RS13495, spoVK -> Mixed, incl. Proteasome-activating activity, and Quinone metabolic process
